Organism: Paecilomyces variotii No. 5. Proteins placed by automatic annotation (unreviewed entries).

Sub-pathway: (S)-allantoin from urate
Step 1 of 3: factor independent urate hydroxylase (EC 1.7.3.3). Genes: PVAR5_2392 (V5FYS5)
  urate + O2 + H2O = 5-hydroxyisourate + H2O2 [RHEA:21368]

Pathway: urate degradation (purine metabolism) in Paecilomyces variotii No. 5.
